Organism: Mediterraneibacter butyricigenes. Proteins placed by automatic annotation (unreviewed entries).

Sub-pathway: L-valine from pyruvate
Step 1 of 4: acetolactate synthase (EC 2.2.1.6). Genes: KGMB01110_03800 (A0A391NXB9), ilvB_1 (KGMB01110_02830, A0A391NYA1), KGMB01110_03810 (A0A391NYA9), KGMB01110_02040 (A0A391P4V0)
  2 pyruvate + H(+) = (2S)-2-acetolactate + CO2 [RHEA:25249]
Step 2 of 4: ketol-acid reductoisomerase (NADP(+)) (EC 1.1.1.86); ketol-acid reductoisomerase [NAD(P)(+)] (EC 1.1.1.383). Genes: ilvC (KGMB01110_02030, A0A391NXY4)
  (2R)-2,3-dihydroxy-3-methylbutanoate + NADP(+) = (2S)-2-acetolactate + NADPH + H(+) [RHEA:22068]
  (2R,3R)-2,3-dihydroxy-3-methylpentanoate + NADP(+) = (S)-2-ethyl-2-hydroxy-3-oxobutanoate + NADPH + H(+) [RHEA:13493]
Step 3 of 4: dihydroxy-acid dehydratase (EC 4.2.1.9). Genes: ilvD_2 (KGMB01110_26060, A0A391P4I6), ilvD_1 (KGMB01110_02840, A0A391P517)
  (2R,3R)-2,3-dihydroxy-3-methylpentanoate = (S)-3-methyl-2-oxopentanoate + H2O [RHEA:27694]
  (2R)-2,3-dihydroxy-3-methylbutanoate = 3-methyl-2-oxobutanoate + H2O [RHEA:24809]
Step 4 of 4: branched-chain-amino-acid transaminase (EC 2.6.1.42). Genes: ilvE (KGMB01110_03790, A0A391P8M5)
  L-isoleucine + 2-oxoglutarate = (S)-3-methyl-2-oxopentanoate + L-glutamate [RHEA:24801]
  L-leucine + 2-oxoglutarate = 4-methyl-2-oxopentanoate + L-glutamate [RHEA:18321]
  L-valine + 2-oxoglutarate = 3-methyl-2-oxobutanoate + L-glutamate [RHEA:24813]

Pathway: L-valine biosynthesis (amino-acid biosynthesis) in Mediterraneibacter butyricigenes.
